RNA processing > RNA surveillance > mRNA deadenylation-dependent decay
Coffea canephora, MapMan bin assignment (PLAZA 5.0)

Identifier: 16.4.2
Parent bin: RNA processing > RNA surveillance
Child terms with annotated genes: RNA processing > RNA surveillance > mRNA deadenylation-dependent decay > mRNA deadenylation (11); RNA processing > RNA surveillance > mRNA deadenylation-dependent decay > mRNA decapping complex (5); RNA processing > RNA surveillance > mRNA deadenylation-dependent decay > exoribonuclease (XRN4) (1); RNA processing > RNA surveillance > mRNA deadenylation-dependent decay > XRN4-exoribonuclease cofactor (LARP1) (1); RNA processing > RNA surveillance > mRNA deadenylation-dependent decay > mRNA decay factor (PAT1) (2); RNA processing > RNA surveillance > mRNA deadenylation-dependent decay > mRNA helicase (DHH1/DDX6) (2); RNA processing > RNA surveillance > mRNA deadenylation-dependent decay > exoribonuclease (SOV) (1)

RNA processing > RNA surveillance > mRNA deadenylation-dependent decay > mRNA deadenylation (11):
Cc09_g02530, Cc06_g15610, Cc06_g21440, Cc06_g06320, Cc01_g08640, Cc02_g24610, Cc05_g14990, Cc10_g07240, Cc08_g14100, Cc01_g11820, Cc01_g12100

RNA processing > RNA surveillance > mRNA deadenylation-dependent decay > mRNA decapping complex (5):
Cc06_g06200 Cc11_g10750 Cc05_g15500 Cc01_g08840 Cc02_g11340

RNA processing > RNA surveillance > mRNA deadenylation-dependent decay > exoribonuclease (XRN4) (1):
Cc02_g31410

RNA processing > RNA surveillance > mRNA deadenylation-dependent decay > XRN4-exoribonuclease cofactor (LARP1) (1):
- Cc01_g06920

RNA processing > RNA surveillance > mRNA deadenylation-dependent decay > mRNA decay factor (PAT1) (2):
- Cc05_g00170
- Cc05_g16020

RNA processing > RNA surveillance > mRNA deadenylation-dependent decay > mRNA helicase (DHH1/DDX6) (2):
Cc02_g37730, Cc08_g14400

RNA processing > RNA surveillance > mRNA deadenylation-dependent decay > exoribonuclease (SOV) (1):
- Cc10_g11030
